# Lipid metabolism > glycerolipid biosynthesis > phosphatidylglycerol > CDP-diacylglycerol synthase

Organism: Cenchrus purpureus
Source: MapMan bin assignment (PLAZA 5.0)

Genes assigned to this bin (6):
- GWHGAORA008523
- GWHGAORA058160
- GWHGAORA044868
- GWHGAORA031536
- GWHGAORA015125
- GWHGAORA015151

Identifier: 5.2.7.1
Parent bin: Lipid metabolism > glycerolipid biosynthesis > phosphatidylglycerol
